RNA degradation - Tessaracoccus lapidicaptus
KEGG pathway tla03018
Organism: Tessaracoccus lapidicaptus (Prokaryotes > Bacteria > Actinomycetota > Tessaracoccus)
The steps and any description are KEGG's general ones. This genome's genes are matched to them by orthology.
Class: Genetic Information Processing > Folding, sorting and degradation

## Genes
  rng (TLA_TLA_00673): Ribonuclease G [K08300; EC 3.1.26.12]
  eno (TLA_TLA_00964): Enolase [K01689; EC 4.2.1.11]
  pnp (TLA_TLA_02739): Polyribonucleotide nucleotidyltransferase [K00962; EC 2.7.7.8]
  recQ (TLA_TLA_01169): ATP-dependent DNA helicase RecQ [K03654; EC 5.6.2.4]
  rho (TLA_TLA_00287): Transcription termination factor Rho [K03628]
  rny (TLA_TLA_00387): Ribonuclease Y [K18682; EC 3.1.-.-]
  rnj (TLA_TLA_02743): Ribonuclease J [K12574; EC 3.1.-.-]
  pfkA (TLA_TLA_02976): ATP-dependent 6-phosphofructokinase [K00850; EC 2.7.1.11]
  dnaK (TLA_TLA_01235): Chaperone protein DnaK [K04043]
  groL1 (TLA_TLA_00852): 60 kDa chaperonin 1 [K04077; EC 5.6.1.7]
  groL2 (TLA_TLA_01059): 60 kDa chaperonin 2 [K04077; EC 5.6.1.7]
  ppk (TLA_TLA_02246): Polyphosphate kinase [K00937; EC 2.7.4.1]
  TLA_TLA_02255: hypothetical protein [K22468; EC 2.7.4.34]
  cca (TLA_TLA_01464): CCA-adding enzyme [K00974; EC 2.7.7.72, 3.1.3.-, 3.1.4.-]
